MapMan bin: Solute transport > carrier-mediated transport > MFS superfamily > OCT family > organic cation transporter (OCT)
Species: Calamus simplicifolius
Database: MapMan bin assignment (PLAZA 5.0)
Identifier: 24.2.2.3.2
Parent bin: Solute transport > carrier-mediated transport > MFS superfamily > OCT family

Genes assigned to this bin (10):
CALSI_Maker00012299, CALSI_Maker00012300, CALSI_Maker00012305, CALSI_Maker00015238, CALSI_Maker00019085, CALSI_Maker00019712, CALSI_Maker00020634, CALSI_Maker00021801, CALSI_Maker00021815, CALSI_Maker00032597
